# RNA biosynthesis > DNA-dependent RNA polymerase (Pol) complexes > Pol V catalytic components > subunit 2

Organism: Olea europaea
Source: MapMan bin assignment (PLAZA 5.0)

Genes assigned to this bin (1):
- Oeu019307.1

Identifier: 15.1.5.2
Parent bin: RNA biosynthesis > DNA-dependent RNA polymerase (Pol) complexes > Pol V catalytic components
